Protein homeostasis > ubiquitin-proteasome system > ubiquitin-fold protein conjugation > SUMO conjugation (sumoylation) > SUMO activating E1 heterodimer
Durio zibethinus, MapMan bin assignment (PLAZA 5.0)

Identifier: 19.2.2.2.2
Parent bin: Protein homeostasis > ubiquitin-proteasome system > ubiquitin-fold protein conjugation > SUMO conjugation (sumoylation)
Child terms with annotated genes: Protein homeostasis > ubiquitin-proteasome system > ubiquitin-fold protein conjugation > SUMO conjugation (sumoylation) > SUMO activating E1 heterodimer > small component SAE1 (1); Protein homeostasis > ubiquitin-proteasome system > ubiquitin-fold protein conjugation > SUMO conjugation (sumoylation) > SUMO activating E1 heterodimer > large component SAE2 (3)

Protein homeostasis > ubiquitin-proteasome system > ubiquitin-fold protein conjugation > SUMO conjugation (sumoylation) > SUMO activating E1 heterodimer > small component SAE1 (1):
Duzib084G0819

Protein homeostasis > ubiquitin-proteasome system > ubiquitin-fold protein conjugation > SUMO conjugation (sumoylation) > SUMO activating E1 heterodimer > large component SAE2 (3):
- Duzib052G0126
- Duzib248G1279
- Duzib132G0379
